One subsystem of Gut microbiome atlas model msp_0773, a genome-scale metabolic model of unclassified Clostridiales Family XIII. Incertae Sedis (metagenomic species pangenome msp_0773): 137 reactions.
The model file names no subsystems; reactions are grouped by the subsystem or pathway that their identifiers have in BiGG, VMH, KEGG or MetaCyc, so a group may be only a fragment of its pathway.

reaction | equation | compartment | EC | gene rule | PMID
t_Cl | Cl- [boundary] ⇌ Cl- [cytosol] | several | - | - | -
t_Sulfate | Sulfate [boundary] ⇌ Sulfate [cytosol] | several | - | - | -
t_Cu2+ | Cu2+ [boundary] ⇌ Cu2+ [cytosol] | several | - | - | -
t_Mg | Mg [boundary] ⇌ Mg [cytosol] | several | - | - | -
t_Ca2+ | Ca2+ [boundary] ⇌ Ca2+ [cytosol] | several | - | - | -
t_NH3 | NH3 [boundary] ⇌ NH3 [cytosol] | several | - | - | -
t_H2O | H2O [boundary] ⇌ H2O [cytosol] | several | - | - | -
t_Biomass | Biomass [boundary] ⇌ Biomass [cytosol] | several | - | - | -
t_Butyrate | Butyrate [boundary] ⇌ Butyrate [cytosol] | several | - | - | -
t_D-Lactate | D-Lactate [boundary] ⇌ D-Lactate [cytosol] | several | - | - | -
t_Ethanol | Ethanol [boundary] ⇌ Ethanol [cytosol] | several | - | - | -
t_Formate | Formate [boundary] ⇌ Formate [cytosol] | several | - | - | -
t_H2 | H2 [boundary] ⇌ H2 [cytosol] | several | - | - | -
t_L-Lactate | L-Lactate [boundary] ⇌ L-Lactate [cytosol] | several | - | - | -
t_Phosphate | Phosphate [boundary] ⇌ Phosphate [cytosol] | several | - | - | -
t_Propionate | Propionate [boundary] ⇌ Propionate [cytosol] | several | - | - | -
t_O2 | O2 [boundary] ⇌ O2 [cytosol] | several | - | - | -
t_D-Glucose | D-Glucose [boundary] ⇌ D-Glucose [cytosol] | several | - | - | -
t_CO2 | CO2 [boundary] ⇌ CO2 [cytosol] | several | - | - | -
t_Acetate | Acetate [boundary] ⇌ Acetate [cytosol] | several | - | - | -
t_Succinate | Succinate [boundary] ⇌ Succinate [cytosol] | several | - | - | -
t_H2S | H2S [boundary] ⇌ H2S [cytosol] | several | - | - | -
t_Fe2 | Fe2+ [boundary] ⇌ Fe2+ [cytosol] | several | - | - | -
t_fe3 | fe3 [boundary] ⇌ fe3 [cytosol] | several | - | - | -
t_Acetaldehyde | Acetaldehyde [boundary] ⇌ Acetaldehyde [cytosol] | several | - | - | -
t_Adenosine | Adenosine [boundary] ⇌ Adenosine [cytosol] | several | - | - | -
t_AMP | AMP [boundary] ⇌ AMP [cytosol] | several | - | - | -
t_BIOT | BIOT [boundary] ⇌ BIOT [cytosol] | several | - | - | -
t_Choline | Choline [boundary] ⇌ Choline [cytosol] | several | - | - | -
t_Cytidine | Cytidine [boundary] ⇌ Cytidine [cytosol] | several | - | - | -
t_Cytosine | Cytosine [boundary] ⇌ Cytosine [cytosol] | several | - | - | -
t_DAlanine | D-Alanine [boundary] ⇌ D-Alanine [cytosol] | several | - | - | -
t_Deoxyadenosine | Deoxyadenosine [boundary] ⇌ Deoxyadenosine [cytosol] | several | - | - | -
t_Deoxycytidine | Deoxycytidine [boundary] ⇌ Deoxycytidine [cytosol] | several | - | - | -
t_Deoxyguanosine | Deoxyguanosine [boundary] ⇌ Deoxyguanosine [cytosol] | several | - | - | -
t_Deoxyinosine | Deoxyinosine [boundary] ⇌ Deoxyinosine [cytosol] | several | - | - | -
t_Deoxyuridine | Deoxyuridine [boundary] ⇌ Deoxyuridine [cytosol] | several | - | - | -
t_DRibose | D-Ribose [boundary] ⇌ D-Ribose [cytosol] | several | - | - | -
t_DSerine | D-Serine [boundary] ⇌ D-Serine [cytosol] | several | - | - | -
t_Glycerol | Glycerol [boundary] ⇌ Glycerol [cytosol] | several | - | - | -
t_GSH | GSH [boundary] ⇌ GSH [cytosol] | several | - | - | -
t_Guanine | Guanine [boundary] ⇌ Guanine [cytosol] | several | - | - | -
t_H2S2O3 | H2S2O3 [boundary] ⇌ H2S2O3 [cytosol] | several | - | - | -
t_Heme | Heme [boundary] ⇌ Heme [cytosol] | several | - | - | -
t_Homocysteine | Homocysteine [boundary] ⇌ Homocysteine [cytosol] | several | - | - | -
t_HYXN | HYXN [boundary] ⇌ HYXN [cytosol] | several | - | - | -
t_Inosine | Inosine [boundary] ⇌ Inosine [cytosol] | several | - | - | -
t_LAlanine | L-Alanine [boundary] ⇌ L-Alanine [cytosol] | several | - | - | -
t_LArginine | L-Arginine [boundary] ⇌ L-Arginine [cytosol] | several | - | - | -
t_LAsparagine | L-Asparagine [boundary] ⇌ L-Asparagine [cytosol] | several | - | - | -
t_LAspartate | L-Aspartate [boundary] ⇌ L-Aspartate [cytosol] | several | - | - | -
t_LCysteine | L-Cysteine [boundary] ⇌ L-Cysteine [cytosol] | several | - | - | -
t_LGlutamate | L-Glutamate [boundary] ⇌ L-Glutamate [cytosol] | several | - | - | -
t_LGlutamine | L-Glutamine [boundary] ⇌ L-Glutamine [cytosol] | several | - | - | -
t_LHistidine | L-Histidine [boundary] ⇌ L-Histidine [cytosol] | several | - | - | -
t_LInositol | L-Inositol [boundary] ⇌ L-Inositol [cytosol] | several | - | - | -
t_LIsoleucine | L-Isoleucine [boundary] ⇌ L-Isoleucine [cytosol] | several | - | - | -
t_LLeucine | L-Leucine [boundary] ⇌ L-Leucine [cytosol] | several | - | - | -
t_LLysine | L-Lysine [boundary] ⇌ L-Lysine [cytosol] | several | - | - | -
t_LMethionine | L-Methionine [boundary] ⇌ L-Methionine [cytosol] | several | - | - | -
t_LPhenylalanine | L-Phenylalanine [boundary] ⇌ L-Phenylalanine [cytosol] | several | - | - | -
t_LThreonine | L-Threonine [boundary] ⇌ L-Threonine [cytosol] | several | - | - | -
t_LTryptophan | L-Tryptophan [boundary] ⇌ L-Tryptophan [cytosol] | several | - | - | -
t_LTyrosine | L-Tyrosine [boundary] ⇌ L-Tyrosine [cytosol] | several | - | - | -
t_LValine | L-Valine [boundary] ⇌ L-Valine [cytosol] | several | - | - | -
t_Maltose | Maltose [boundary] ⇌ Maltose [cytosol] | several | - | - | -
t_Niacin | Niacin [boundary] ⇌ Niacin [cytosol] | several | - | - | -
t_Ornithine | Ornithine [boundary] ⇌ Ornithine [cytosol] | several | - | - | -
t_PPi | PPi [boundary] ⇌ PPi [cytosol] | several | - | - | -
t_Pyridoxol | Pyridoxol [boundary] ⇌ Pyridoxol [cytosol] | several | - | - | -
t_XAN | XAN [boundary] ⇌ XAN [cytosol] | several | - | - | -
t_(R)3Hydroxybutanoate | (R)-3-Hydroxybutanoate [boundary] ⇌ (R)-3-Hydroxybutanoate [cytosol] | several | - | - | -
t_5Deoxyadenosine | 5'-Deoxyadenosine [boundary] ⇌ 5'-Deoxyadenosine [cytosol] | several | - | - | -
t_Acetoacetate | Acetoacetate [boundary] ⇌ Acetoacetate [cytosol] | several | - | - | -
t_Citrate | Citrate [boundary] ⇌ Citrate [cytosol] | several | - | - | -
t_CysGly | Cys-Gly [boundary] ⇌ Cys-Gly [cytosol] | several | - | - | -
t_Glycine | Glycine [boundary] ⇌ Glycine [cytosol] | several | - | - | -
t_Glycolaldehyde | Glycolaldehyde [boundary] ⇌ Glycolaldehyde [cytosol] | several | - | - | -
t_LProline | L-Proline [boundary] ⇌ L-Proline [cytosol] | several | - | - | -
t_Methanol | Methanol [boundary] ⇌ Methanol [cytosol] | several | - | - | -
t_NAcetylDglucosamine | N-Acetyl-D-glucosamine [boundary] ⇌ N-Acetyl-D-glucosamine [cytosol] | several | - | - | -
t_PM | PM [boundary] ⇌ PM [cytosol] | several | - | - | -
t_Putrescine | Putrescine [boundary] ⇌ Putrescine [cytosol] | several | - | - | -
t_Pyridoxal | Pyridoxal [boundary] ⇌ Pyridoxal [cytosol] | several | - | - | -
t_Riboflavin | Riboflavin [boundary] ⇌ Riboflavin [cytosol] | several | - | - | -
t_Spermidine | Spermidine [boundary] ⇌ Spermidine [cytosol] | several | - | - | -
t_Taurine | Taurine [boundary] ⇌ Taurine [cytosol] | several | - | - | -
t_Thiamin | Thiamin [boundary] ⇌ Thiamin [cytosol] | several | - | - | -
t_Thymidine | Thymidine [boundary] ⇌ Thymidine [cytosol] | several | - | - | -
t_Uracil | Uracil [boundary] ⇌ Uracil [cytosol] | several | - | - | -
t_Uridine | Uridine [boundary] ⇌ Uridine [cytosol] | several | - | - | -
t_Mn2+ | Mn2+ [boundary] ⇌ Mn2+ [cytosol] | several | - | - | -
t_Formaldehyde | Formaldehyde [boundary] ⇌ Formaldehyde [cytosol] | several | - | - | -
t_Fumarate | Fumarate [boundary] ⇌ Fumarate [cytosol] | several | - | - | -
t_Oxidized glutathione | Oxidized glutathione [boundary] ⇌ Oxidized glutathione [cytosol] | several | - | - | -
t_Adenine | Adenine [boundary] ⇌ Adenine [cytosol] | several | - | - | -
t_Nicotinamide | Nicotinamide [boundary] ⇌ Nicotinamide [cytosol] | several | - | - | -
t_Co2+ | Co2+ [boundary] ⇌ Co2+ [cytosol] | several | - | - | -
t_D-Glutamate | D-Glutamate [boundary] ⇌ D-Glutamate [cytosol] | several | - | - | -
t_Chorismate | Chorismate [boundary] ⇌ Chorismate [cytosol] | several | - | - | -
t_Folate | Folate [boundary] ⇌ Folate [cytosol] | several | - | - | -
t_N-Acetyl-D-mannosamine | N-Acetyl-D-mannosamine [boundary] ⇌ N-Acetyl-D-mannosamine [cytosol] | several | - | - | -
t_Siroheme | Siroheme [boundary] ⇌ Siroheme [cytosol] | several | - | - | -
t_Menaquinone 7 | Menaquinone 7 [boundary] ⇌ Menaquinone 7 [cytosol] | several | - | - | -
NADH dehydrogenase (menaquinone-7 & 4 protons) | NADH [cytosol] + 5 H+ [cytosol] + Menaquinone 7 [cytosol] → NAD [cytosol] + mql7 [cytosol] + 4 H+ [extracellularC] | several | 1.6.5.3 | - | -
NADH dehydrogenase (Menaquinone 7 & 2 protons) | NADH [cytosol] + 3 H+ [cytosol] + Menaquinone 7 [cytosol] → NAD [cytosol] + mql7 [cytosol] + 2 H+ [extracellularC] | several | - | - | -
t_2-Demethylmenaquinone 8 | 2-Demethylmenaquinone 8 [boundary] ⇌ 2-Demethylmenaquinone 8 [cytosol] | several | - | - | -
NADH dehydrogenase (demethylmenaquinone-8 & 3 protons) (periplasm) | NADH [cytosol] + 2-Demethylmenaquinone 8 [cytosol] + H+ [extracellularC] → NAD [cytosol] + 2-Demethylmenaquinol 8 [cytosol] | several | 1.6.5.3 | - | -
NADH dehydrogenase (demethylmenaquinone-8 & 2.8 protons) | NADH [cytosol] + 3.8 H+ [cytosol] + 2-Demethylmenaquinone 8 [cytosol] → NAD [cytosol] + 2-Demethylmenaquinol 8 [cytosol] + 2.8 H+ [extracellularC] | several | 1.6.5.3 | - | -
t_Menaquinone 8 | Menaquinone 8 [boundary] ⇌ Menaquinone 8 [cytosol] | several | - | - | -
NADH dehydrogenase (menaquinone-8 & 3 protons) (periplasm) | NADH [cytosol] + 4 H+ [cytosol] + Menaquinone 8 [cytosol] → NAD [cytosol] + Menaquinol 8 [cytosol] + 3 H+ [extracellularC] | several | 1.6.5.3 | - | -
NADH dehydrogenase (menaquinone-8 & 2 protons) | NADH [cytosol] + 3 H+ [cytosol] + Menaquinone 8 [cytosol] → NAD [cytosol] + Menaquinol 8 [cytosol] + 2 H+ [extracellularC] | several | 1.6.5.3 | - | -
t_Ubiquinone-8 | Ubiquinone-8 [boundary] ⇌ Ubiquinone-8 [cytosol] | several | - | - | -
t_2-Oxobutyrate | 2-Oxobutyrate [boundary] ⇌ 2-Oxobutyrate [cytosol] | several | - | - | -
t_3MOP | 3MOP [boundary] ⇌ 3MOP [cytosol] | several | - | - | -
t_Neu5Ac | Neu5Ac [boundary] ⇌ Neu5Ac [cytosol] | several | - | - | -
t_Glycerol-3-phosphate | Glycerol-3-phosphate [boundary] ⇌ Glycerol-3-phosphate [cytosol] | several | - | - | -
t_H+ | H+ [boundary] ⇌ H+ [cytosol] | several | - | - | -
t_indol | indol [boundary] ⇌ indol [cytosol] | several | - | - | -
t_Nicotinamide ribonucleotide | Nicotinamide ribonucleotide [boundary] ⇌ Nicotinamide ribonucleotide [cytosol] | several | - | - | -
t_PAN | PAN [boundary] ⇌ PAN [cytosol] | several | - | - | -
t_Pyridoxal phosphate | Pyridoxal phosphate [boundary] ⇌ Pyridoxal phosphate [cytosol] | several | - | - | -
t_Zn2+ | Zn2+ [boundary] ⇌ Zn2+ [cytosol] | several | - | - | -
t_1,2-Diacyl-sn-glycerol dioctadecanoyl | 1,2-Diacyl-sn-glycerol dioctadecanoyl [boundary] ⇌ 1,2-Diacyl-sn-glycerol dioctadecanoyl [cytosol] | several | - | - | -
t_meso-2,6-Diaminopimelate | meso-2,6-Diaminopimelate [boundary] ⇌ meso-2,6-Diaminopimelate [cytosol] | several | - | - | -
t_L-Serine | L-Serine [boundary] ⇌ L-Serine [cytosol] | several | - | - | -
t_D-Mannitol | D-Mannitol [boundary] ⇌ D-Mannitol [cytosol] | several | - | - | -
t_L-Fucose | L-Fucose [boundary] ⇌ L-Fucose [cytosol] | several | - | - | -
t_octanoate | octanoate [boundary] ⇌ octanoate [cytosol] | several | - | - | -
t_Isovaleric_acid | Isovaleric acid [boundary] ⇌ Isovaleric acid [cytosol] | several | - | - | -
t_H2O2 | H2O2 [boundary] ⇌ H2O2 [cytosol] | several | - | - | -
NADH dehydrogenase (ubiquinone-8 & 3 protons) (periplasm) | NADH [cytosol] + 4 H+ [cytosol] + Ubiquinone-8 [cytosol] → NAD [cytosol] + Ubiquinol-8 [cytosol] + 3 H+ [extracellularC] | several | 1.6.5.3 | - | -
NADH:ubiquinone oxidoreductase | QH2 [cytosol] → Q [cytosol] + 2 H+ [extracellularC] | several | 1.6.5.3, 1.6.99.3 | - | -
NADH dehydrogenase (ubiquinone-8 & 4 protons) | NADH [cytosol] + 5 H+ [cytosol] + Ubiquinone-8 [cytosol] → NAD [cytosol] + Ubiquinol-8 [cytosol] + 4 H+ [extracellularC] | several | 1.6.5.3 | - | -
NADH dehydrogenase (methylmenaquinone-7 & 4 protons) | NADH [cytosol] + 5 H+ [cytosol] + methylmenaquinone 7 [cytosol] → NAD [cytosol] + methymenaquinol 7 [cytosol] + 4 H+ [extracellularC] | several | 1.6.5.3 | - | -
NADH dehydrogenase (ubiquinone-8 & 3.5 protons) | NADH [cytosol] + 4.5 H+ [cytosol] + Ubiquinone-8 [cytosol] → NAD [cytosol] + Ubiquinol-8 [cytosol] + 3.5 H+ [extracellularC] | several | 1.6.5.3 | - | -
t_Sulfite | Sulfite [boundary] ⇌ Sulfite [cytosol] | several | - | - | -

Subsystem: Transport